Organism: Palleronia pelagia. Proteins placed by automatic annotation (unreviewed entries).

Sub-pathway: L-glutamate 5-semialdehyde from L-glutamate
Step 1 of 2: glutamate 5-kinase (EC 2.7.2.11). Genes: proB (SAMN04488011_101818, A0A1H8C0V5)
  L-glutamate + ATP = L-glutamyl 5-phosphate + ADP [RHEA:14877]
Step 2 of 2: glutamate-5-semialdehyde dehydrogenase (EC 1.2.1.41). Genes: proA (SAMN04488011_101817, A0A1H8C0Y1)
  L-glutamate 5-semialdehyde + phosphate + NADP(+) = L-glutamyl 5-phosphate + NADPH + H(+) [RHEA:19541]

Sub-pathway: L-proline from L-glutamate 5-semialdehyde
Step 1 of 1: pyrroline-5-carboxylate reductase (EC 1.5.1.2). Genes: proC (SAMN04488011_11079, A0A1H8LHF3)
  L-proline + NADP(+) = (S)-1-pyrroline-5-carboxylate + NADPH + 2 H(+) [RHEA:14109]
  L-proline + NAD(+) = (S)-1-pyrroline-5-carboxylate + NADH + 2 H(+) [RHEA:14105]

Pathway: L-proline biosynthesis (amino-acid biosynthesis) in Palleronia pelagia.
